AMP biosynthesis via salvage pathway in Paenochrobactrum gallinarii

Class: Purine metabolism. Proteins placed by automatic annotation (unreviewed entries).

Sub-pathway: AMP from ADP
Step 1 of 1: adenylate kinase (EC 2.7.4.3). Genes: adk (FHS77_000182, A0A841M250)
  AMP + ATP = 2 ADP [RHEA:12973]

Sub-pathway: AMP from adenine
Step 1 of 1: adenine phosphoribosyltransferase (EC 2.4.2.7). Genes: apt (FHS77_000438, A0A841LSP9)
  AMP + diphosphate = 5-phospho-alpha-D-ribose 1-diphosphate + adenine [RHEA:16609]
